Organism: Afipia carboxidovorans OM5, genome GCF_000218565.1 (Alphaproteobacteria); 4 of 12 orthologous groups of one pathway present.

- MenH, 2-succinyl-6-hydroxy-2,4-cyclohexadiene-1-carboxylate synthase (COG0596; EC 4.2.99.20): OCA5_RS00440 (WP_012561622.1, 265 aa), OCA5_RS00510 (WP_012561607.1, 280 aa), OCA5_RS06620 (WP_013912979.1, 276 aa), OCA5_RS10995 (WP_012562980.1, 296 aa), OCA5_RS11430 (WP_012562888.1, 347 aa), OCA5_RS12465 (WP_012562677.1, 250 aa), OCA5_RS12635 (WP_012562644.1, 260 aa), OCA5_RS16115 (WP_012561907.1, 284 aa)
- MenE/FadK, O-succinylbenzoic acid-CoA ligase (COG0318; EC 6.2.1.26): OCA5_RS01185 (WP_013912743.1, 515 aa), OCA5_RS03745 (WP_013912849.1, 560 aa), OCA5_RS06405 (WP_042200948.1, 504 aa), OCA5_RS06545 (WP_012563915.1, 513 aa), OCA5_RS09200 (WP_013913080.1, 493 aa), OCA5_RS13455 (WP_012562467.1, 523 aa)
- FadM, 1,4-dihydroxy-2-naphthoyl-CoA hydrolase (COG0824; EC 3.1.2.28): OCA5_RS04140 (WP_012564427.1, 174 aa)
- MtnN, Futalosine hydrolase (COG0775; EC 3.2.2.26): OCA5_RS03020 (WP_012564663.1, 186 aa), OCA5_RS07050 (WP_012563807.1, 241 aa)
Not found in this genome: MenF (COG1169), MenD (COG1165), MenC (COG1441), MenB (COG0447), MenA (COG1575), MqnA (COG1427), Add (COG1816), MqnD (COG2107)

Pathway or system: Menaquinone biosynthesis.
